One subsystem of EMBL GEMs Tersicoccus phoenicis DSM 30849, a genome-scale metabolic model of Tersicoccus phoenicis DSM 30849: 3 reactions and 2 genes.
The model file names no subsystems; reactions are grouped by the subsystem or pathway that their identifiers have in BiGG, VMH, KEGG or MetaCyc, so a group may be only a fragment of its pathway.

1. DCTP deaminase, EC 3.5.4.13
   CTP + H+ + H2O → Ammonium + UTP  (cytosol)
   Genes: WP_076701725.1

2. ITP:cytidine 5'-phosphotransferase, EC 2.7.1.48
   Cytidine + ITP → CMP + H+ + IDP  (cytosol)
   Genes: WP_083955959.1

3. Uridine kinase (ITP:Uridine), EC 2.7.1.48
   ITP + Uridine → H+ + IDP + UMP  (cytosol)
   Genes: WP_083955959.1

Subsystem: Pyrimidine metabolism